Organism: Oropetium thomaeum
Source: MapMan bin assignment (PLAZA 5.0)

Genes assigned to this bin (1):
- Ot_Chr1_g26392

MapMan bin: Cytoskeleton organisation > microfilament network > actin polymerisation > SCAR/WAVE ARP2/3-activating complex > component BRK1
Identifier: 20.2.2.2.3
Parent bin: Cytoskeleton organisation > microfilament network > actin polymerisation > SCAR/WAVE ARP2/3-activating complex
